# Escherichia coli str. K-12 substr. MDS42

Carbohydrate-active enzymes of this genome, by CAZy family (locus or protein name [GenBank protein]).
Taxonomy ID: 1110693
Lineage: cellular organisms; Bacteria; Pseudomonadati; Pseudomonadota; Gammaproteobacteria; Enterobacterales; Enterobacteriaceae; Escherichia; Escherichia coli; Escherichia coli K-12
Glycoside Hydrolases (GH) in 37 proteins; GlycosylTransferases (GT) in 29 proteins; Carbohydrate Esterases (CE) in 4 proteins; Carbohydrate-Binding Modules (CBM) in 8 proteins

GH1 (3): ECMDS42_2400 (BglA) [BAL39589.1]; ECMDS42_3158 (BglB) [BAL40313.1]; ECMDS42_2221 (AscB) [BAL39420.1]
GH2 (3): ECMDS42_1287 (UidA) [BAL38544.1]; ECMDS42_0266 (LacZ) [BAL37574.1]; ECMDS42_2545 (EbgA) [BAL39727.1]
GH3 (2): ECMDS42_0928 (NagZ) [BAL38207.1]; ECMDS42_1701 (BglX) [BAL38926.1]
GH4 (2): ECMDS42_3558 (MelA) [BAL40674.1]; ECMDS42_1409 (ChbF) [BAL38659.1]
GH8 (1): ECMDS42_2966 (BcsZ) [BAL40130.1]
GH13 (3): ECMDS42_3680 (TreC) [BAL40791.1]; ECMDS42_1107 (YcjM) [BAL38373.1]; ECMDS42_3008 (MalS) [BAL40168.1]
GH23 (4): ECMDS42_2103 (YfhD) [BAL39314.1]; ECMDS42_0980 (EmtA) [BAL38258.1]; ECMDS42_3749 (SlT) [BAL40856.1]; ECMDS42_2461 (MltC) [BAL39648.1]
GH23+CBM50+CBM50 (1): ECMDS42_0199 (MltD) [BAL37511.1]
GH25 (1): ECMDS42_1668 (YegX) [BAL38897.1]
GH31 (2): ECMDS42_3317 (YihQ) [BAL40449.1]; ECMDS42_3090 (YicI) [BAL40248.1]
GH37 (2): ECMDS42_2954 (TreF) [BAL40118.1]; ECMDS42_0984 (TreA) [BAL38262.1]
GH38 (1): ECMDS42_0581 (MngB) [BAL37877.1]
GH63 (1): ECMDS42_2549 (YgjK) [BAL39731.1]
GH65 (1): ECMDS42_1114 (YcjT) [BAL38380.1]
GH73 (1): ECMDS42_3007 (BaX) [BAL40167.1]
GH77 (1): ECMDS42_2862 (MalQ) [BAL40030.1]
GH102 (1): ECMDS42_2319 (MltA) [BAL39516.1]
GH103 (1): ECMDS42_2206 (MltB) [BAL39405.1]
GH186 (2): ECMDS42_0883 (MdoG) [BAL38164.1]; ECMDS42_1141 (MdoD) [BAL38402.1]
GHnc (1): ECMDS42_0918 (YceG) [BAL38197.1]
GT2 (3): ECMDS42_3049 (YibD) [BAL40209.1]; ECMDS42_1824 (YfbF) [BAL39044.1]; ECMDS42_2968 (BcsA) [BAL40132.1]
GT4 (2): ECMDS42_3062 (RfaB) [BAL40221.1]; ECMDS42_3065 (RfaG) [BAL40224.1]
GT5 (1): ECMDS42_2874 (GlgA) [BAL40041.1]
GT8 (1): ECMDS42_3061 (RfaI) [BAL40220.1]
GT9 (4): ECMDS42_3054 (RfaF) [BAL40214.1]; ECMDS42_3066 (RfaQ) [BAL40225.1]; ECMDS42_3055 (RfaC) [BAL40215.1]; ECMDS42_3057 (RfaK) [BAL40217.1]
GT19 (1): ECMDS42_0169 (LpxB) [BAL37487.1]
GT20 (1): ECMDS42_1556 (OtsA) [BAL38804.1]
GT26 (1): ECMDS42_3233 (RffM) [BAL40377.1]
GT28 (1): ECMDS42_0083 (MurG) [BAL37402.1]
GT30 (1): ECMDS42_3067 (KdtA) [BAL40226.1]
GT35 (2): ECMDS42_2863 (MalP) [BAL40031.1]; ECMDS42_2873 (GlgP) [BAL40040.1]
GT51 (4): ECMDS42_2676 (MtgA) [BAL39852.1]; ECMDS42_2842 (MrcA) [BAL40010.1]; ECMDS42_0140 (MrcB) [BAL37459.1]; ECMDS42_2062 (PbpC) [BAL39275.1]
GT56 (1): ECMDS42_3231 (RffT) [BAL40375.1]
GT73 (1): ECMDS42_3058 (RfaZ) [BAL40218.1]
GT83 (1): ECMDS42_1827 (ArnT) [BAL39047.1]
GT119 (2): ECMDS42_0495 (MrdB) [BAL37798.1]; ECMDS42_0082 (FtsW) [BAL37401.1]
GT120 (1): ECMDS42_3232 (WzyE) [BAL40376.1]
GT121 (1): ECMDS42_3056 (RfaL) [BAL40216.1]
CE8 (1): ECMDS42_0622 (YbhC) [BAL37911.1]
CE9 (2): ECMDS42_0533 (NagA) [BAL37829.1]; ECMDS42_2602 (AgaA) (fragment) [BAL39781.1]
CE11 (1): ECMDS42_0089 (LpxC) [BAL37408.1]
CBM34+GH13 (1): ECMDS42_0302 (MalZ) [BAL37610.1]
CBM48+GH13 (2): ECMDS42_2877 (GlgB) [BAL40044.1]; ECMDS42_2876 (GlgX) [BAL40043.1]
CBM50 (4): ECMDS42_2247 (NlpD) [BAL39446.1]; ECMDS42_1533 (YebA) [BAL38781.1]; ECMDS42_2365 (YgeR) [BAL39555.1]; ECMDS42_2169 (YgaU) [BAL39375.1]